# Redox homeostasis > ascorbate-based redox regulation > ascorbate metabolism > L-gulose and D-gluconorate biosynthesis pathways > L-gulono-1,4-lactone oxidase (GULLO)

Organism: Marchantia polymorpha
Source: MapMan bin assignment (PLAZA 5.0)

Genes assigned to this bin (5):
- Mapoly0011s0042
- Mapoly0027s0065
- Mapoly1294s0001
- Mapoly0097s0030
- Mapoly2307s0001

Identifier: 10.5.6.2.1
Parent bin: Redox homeostasis > ascorbate-based redox regulation > ascorbate metabolism > L-gulose and D-gluconorate biosynthesis pathways
